Organism: Cutibacterium porci. Proteins placed by automatic annotation (unreviewed entries).

Sub-pathway: S-adenosyl-L-methionine from L-methionine
Step 1 of 1: methionine adenosyltransferase (EC 2.5.1.6). Genes: metK (FYJ43_05320, A0A7K0J6T7)
  L-methionine + ATP + H2O = S-adenosyl-L-methionine + phosphate + diphosphate [RHEA:21080]

Pathway: S-adenosyl-L-methionine biosynthesis (amino-acid biosynthesis) in Cutibacterium porci.
